MapMan bin: Vesicle trafficking > Golgi-ER retrograde trafficking
Species: Oropetium thomaeum
Database: MapMan bin assignment (PLAZA 5.0)
Identifier: 22.2
Parent bin: Vesicle trafficking
Child terms with annotated genes: Vesicle trafficking > Golgi-ER retrograde trafficking > Coat protein I (COPI) coatomer machinery (13); Vesicle trafficking > Golgi-ER retrograde trafficking > protein cargo receptor activities (9); Vesicle trafficking > Golgi-ER retrograde trafficking > vesicle tethering (11)

Vesicle trafficking > Golgi-ER retrograde trafficking > Coat protein I (COPI) coatomer machinery (13):
Ot_Chr10_gn30060, Ot_Chr1_gn31117, Ot_Chr1_gn31281, Ot_Chr2_g17546, Ot_Chr2_g26198, Ot_Chr3_gn34310, Ot_Chr4_g00390, Ot_Chr4_g08017, Ot_Chr4_gn35160, Ot_Chr5_g04877, Ot_Chr6_g01665, Ot_Chr7_g04809, Ot_Chr7_g13283

Vesicle trafficking > Golgi-ER retrograde trafficking > protein cargo receptor activities (9):
Ot_Chr1_g09421, Ot_Chr2_g16334, Ot_Chr3_g06867, Ot_Chr4_g01170, Ot_Chr5_g03635, Ot_Chr5_gn36115, Ot_Chr6_g20723, Ot_Chr7_g13503, Ot_Un140_g03383

Vesicle trafficking > Golgi-ER retrograde trafficking > vesicle tethering (11):
Ot_Chr10_g24110, Ot_Chr1_g04206, Ot_Chr1_g11128, Ot_Chr2_g10661, Ot_Chr2_g15633, Ot_Chr2_g16278, Ot_Chr3_g12694, Ot_Chr4_g00566, Ot_Chr4_g25895, Ot_Chr5_g05250, Ot_Chr7_g10149
